DNA replication in Didymodactylos carnosus

Class: Genetic information processing. Proteins placed by automatic annotation (unreviewed entries).

Member: ribonucleoside-diphosphate reductase (EC 1.17.4.1). Genes: GPM918_LOCUS16739 (A0A814L506)
  a 2'-deoxyribonucleoside 5'-diphosphate + [thioredoxin]-disulfide + H2O = a ribonucleoside 5'-diphosphate + [thioredoxin]-dithiol [RHEA:23252]
